Organism: Paenibacillus sabinae T27. Proteins placed by automatic annotation (unreviewed entries).

Sub-pathway: L-homoserine from L-aspartate
Step 1 of 3: aspartate kinase (EC 2.7.2.4). Genes: PSAB_16720 (X4ZFD5), PSAB_14490 (X4ZKI6)
  L-aspartate + ATP = 4-phospho-L-aspartate + ADP [RHEA:23776]
Step 3 of 3: homoserine dehydrogenase (EC 1.1.1.3). Genes: PSAB_10010 (X4ZHU1), PSAB_18245 (X5A2E6)
  L-homoserine + NADP(+) = L-aspartate 4-semialdehyde + NADPH + H(+) [RHEA:15761]

Sub-pathway: L-methionine from L-homocysteine (MetE route)
Step 1 of 1: 5-methyltetrahydropteroyltriglutamate--homocysteine S-methyltransferase (EC 2.1.1.14). Genes: metE (PSAB_16920, X4ZFI3)
  5-methyltetrahydropteroyltri-L-glutamate + L-homocysteine = tetrahydropteroyltri-L-glutamate + L-methionine [RHEA:21196]

Sub-pathway: L-methionine from L-homocysteine (MetH route)
Step 1 of 1: methionine synthase (EC 2.1.1.13). Genes: PSAB_14035 (X4ZZX4)
  (6S)-5-methyl-5,6,7,8-tetrahydrofolate + L-homocysteine = (6S)-5,6,7,8-tetrahydrofolate + L-methionine [RHEA:11172]

Sub-pathway: O-acetyl-L-homoserine from L-homoserine
Step 1 of 1: homoserine O-acetyltransferase (EC 2.3.1.31). Genes: metAA (PSAB_08125, X4ZGK6)
  L-homoserine + acetyl-CoA = O-acetyl-L-homoserine + CoA [RHEA:13701]

Pathway: L-methionine biosynthesis via de novo pathway (amino-acid biosynthesis) in Paenibacillus sabinae T27.
